MapMan bin: Carbohydrate metabolism > nucleotide sugar biosynthesis > UDP-L-arabinose biosynthesis > salvage biosynthesis > L-arabinose kinase
Species: Saccharum spontaneum
Database: MapMan bin assignment (PLAZA 5.0)
Identifier: 3.13.7.2.1
Parent bin: Carbohydrate metabolism > nucleotide sugar biosynthesis > UDP-L-arabinose biosynthesis > salvage biosynthesis

Genes assigned to this bin (7):
Sspon.04G0018500-3C, Sspon.04G0018500-3P, Sspon.04G0018500-1A, Sspon.04G0018500-2P, Sspon.04G0018500-2B, Sspon.04G0018500-1P, Sspon.04G0018500-4D
